One subsystem of EMBL GEMs Azoarcus toluclasticus ATCC 700605 MF63, a genome-scale metabolic model of Azoarcus toluclasticus ATCC 700605 MF63: 21 reactions and 22 genes.
The model file names no subsystems; reactions are grouped by the subsystem or pathway that their identifiers have in BiGG, VMH, KEGG or MetaCyc, so a group may be only a fragment of its pathway.

- L-Aspartate + GTP + IMP => N6-(1,2-Dicarboxyethyl)-AMP + GDP + 2 H+ + Phosphate in the cytosol. Adenylosuccinate synthase (EC 6.3.4.4), encoded by WP_018989022.1.
- N6-(1,2-Dicarboxyethyl)-AMP <=> AMP + Fumarate in the cytosol. Adenylsuccinate lyase (EC 4.3.2.2), encoded by WP_018988080.1.
- (S)-2-[5-Amino-1-(5-phospho-D-ribosyl)imidazole-4-carboxamido]succinate <=> 5-Amino-1-(5-Phospho-D-ribosyl)imidazole-4-carboxamide + Fumarate in the cytosol. Adenylosuccinate lyase (EC 4.3.2.2), encoded by WP_018988080.1.
- 10-Formyltetrahydrofolate + 5-Amino-1-(5-Phospho-D-ribosyl)imidazole-4-carboxamide <=> 5-Formamido-1-(5-phospho-D-ribosyl)imidazole-4-carboxamide + 5,6,7,8-Tetrahydrofolate in the cytosol. Phosphoribosylaminoimidazolecarboxamide formyltransferase (EC 2.1.2.3), encoded by WP_018988171.1.
- H2O + IMP <=> 5-Formamido-1-(5-phospho-D-ribosyl)imidazole-4-carboxamide in the cytosol. IMP cyclohydrolase (EC 3.5.4.10), encoded by WP_018988171.1.
- 10-Formyltetrahydrofolate + N1-(5-Phospho-D-ribosyl)glycinamide <=> N2-Formyl-N1-(5-phospho-D-ribosyl)glycinamide + H+ + 5,6,7,8-Tetrahydrofolate in the cytosol. Phosphoribosylglycinamide formyltransferase (EC 2.1.2.2), encoded by WP_040394608.1.
- ATP + N2-Formyl-N1-(5-phospho-D-ribosyl)glycinamide + L-Glutamine + H2O => ADP + 2-(Formamido)-N1-(5-phospho-D-ribosyl)acetamidine + L-Glutamate + H+ + Phosphate in the cytosol. Phosphoribosylformylglycinamidine synthase (EC 6.3.5.3), encoded by WP_018990039.1.
- ATP + 2-(Formamido)-N1-(5-phospho-D-ribosyl)acetamidine => ADP + 5-amino-1-(5-phospho-D-ribosyl)imidazole + 2 H+ + Phosphate in the cytosol. Phosphoribosylaminoimidazole synthase (EC 6.3.3.1), encoded by WP_018988273.1.
- L-Aspartate + Carbamoyl phosphate => N-Carbamoyl-L-aspartate + H+ + Phosphate in the cytosol. Aspartate carbamoyltransferase (EC 2.1.3.2), encoded by WP_018987964.1.
- (S)-Dihydroorotate + H2O <=> N-Carbamoyl-L-aspartate + H+ in the cytosol. Dihydroorotase (EC 3.5.2.3), encoded by WP_018987963.1 or WP_018988055.1.
- ATP + L-Glutamine + H2O + UTP => ADP + CTP + L-Glutamate + 2 H+ + Phosphate in the cytosol. CTP synthase (glutamine) (EC 6.3.4.2), encoded by WP_018990049.1.
- (S)-Dihydroorotate + Ubiquinone-8 => Orotate + Ubiquinol-8 in the cytosol. Dihydoorotic acid dehydrogenase (quinone8), encoded by WP_018990135.1.
- Orotidine 5'-phosphate + Diphosphate <=> Orotate + 5-Phospho-alpha-D-ribose 1-diphosphate in the cytosol. Orotate phosphoribosyltransferase (EC 2.4.2.10), encoded by WP_026295719.1.
- L-Glutamine + H2O + 5-Phospho-alpha-D-ribose 1-diphosphate => L-Glutamate + Diphosphate + 5-Phospho-beta-D-ribosylamine in the cytosol. Glutamine phosphoribosyldiphosphate amidotransferase (EC 2.4.2.14), encoded by WP_026296248.1.
- ATP + Glycine + 5-Phospho-beta-D-ribosylamine <=> ADP + N1-(5-Phospho-D-ribosyl)glycinamide + H+ + Phosphate in the cytosol. Phosphoribosylglycinamide synthase (EC 6.3.4.13), encoded by WP_018988170.1.
- (S)-Dihydroorotate + Menaquinone 8 => Menaquinol 8 + Orotate in the cytosol. Dihydroorotic acid (menaquinone-8), encoded by WP_018990135.1.
- (S)-Dihydroorotate + O2 => Hydrogen peroxide + Orotate in the cytosol. Dihydoorotic acid dehydrogenase  irreversible (EC 1.3.99.11), encoded by WP_018990135.1.
- H2O + IMP + Nicotinamide adenine dinucleotide => H+ + Nicotinamide adenine dinucleotide - reduced + Xanthosine 5'-phosphate in the cytosol. IMP dehydrogenase (EC 1.1.1.205), encoded by WP_018988842.1 or WP_018989884.1 or WP_018990177.1 or WP_018990463.1 or WP_018992487.1.
- ATP + L-Glutamine + H2O + Xanthosine 5'-phosphate => AMP + L-Glutamate + GMP + 2 H+ + Diphosphate in the cytosol. GMP synthase (EC 6.3.5.2), encoded by WP_018990178.1.
- H+ + Orotidine 5'-phosphate => CO2 + UMP in the cytosol. Orotidine-5'-phosphate decarboxylase (EC 4.1.1.23), encoded by WP_018988330.1.
- 5-amino-1-(5-phospho-D-ribosyl)imidazole-4-carboxylate + L-Aspartate + ATP => (S)-2-[5-Amino-1-(5-phospho-D-ribosyl)imidazole-4-carboxamido]succinate + ADP + H+ + Phosphate in the cytosol. Phosphoribosylaminoimidazolesuccinocarboxamide synthase (EC 6.3.2.6), encoded by WP_018988210.1.

Genes: WP_018988080.1, WP_018989022.1, WP_018988171.1, WP_018987964.1, WP_018990049.1, WP_018990135.1, WP_018987963.1, WP_018988055.1, WP_040394608.1, WP_026296248.1, WP_018990178.1, WP_018988842.1, WP_018989884.1, WP_018990177.1, WP_018990463.1, WP_018992487.1, WP_018988330.1, WP_026295719.1, WP_018988170.1, WP_018988273.1, WP_018988210.1, WP_018990039.1

Subsystem: Purine and Pyrimidine Biosynthesis